One subsystem of EMBL GEMs Micromonospora auratinigra DSM 44815, a genome-scale metabolic model of Micromonospora auratinigra DSM 44815: 4 reactions and 2 genes.
The model file names no subsystems; reactions are grouped by the subsystem or pathway that their identifiers have in BiGG, VMH, KEGG or MetaCyc, so a group may be only a fragment of its pathway.

- CO2 + H2O <-> Carbonic acid in the cytosol. Carboxylic acid dissociation, encoded by WP_091669349.1.
- Nicotinamide adenine dinucleotide - reduced + 2 Nitric oxide + 2 O2 -> H+ + Nicotinamide adenine dinucleotide + 2 Nitrate in the cytosol. Nitric oxide dioxygenase (EC 1.14.12.17), encoded by WP_091655921.1.
- Nicotinamide adenine dinucleotide phosphate - reduced + 2 Nitric oxide + 2 O2 -> H+ + Nicotinamide adenine dinucleotide phosphate + 2 Nitrate in the cytosol. Nitric oxide dioxygenase (EC 1.14.12.17), encoded by WP_091655921.1.
- 3 Ubiquinol-8 [cytosol] + 2 H+ [periplasm] + Nitrite [periplasm] -> 3 Ubiquinone-8 [cytosol] + 2 H2O [periplasm] + Ammonium [periplasm]. Nitrite Reductase (Ubiquinole-8, periplasm), no gene assigned.

Genes: WP_091669349.1, WP_091655921.1

Subsystem: Nitrogen metabolism